L-arginine degradation via ADI pathway in Cellulosimicrobium funkei

Class: Amino-acid degradation. Proteins placed by automatic annotation (unreviewed entries).

Sub-pathway: carbamoyl phosphate from L-arginine
Step 1 of 2: arginine deiminase (EC 3.5.3.6). Genes: arcA (E1O70_00785, A0A4Y8R7I9)
  L-arginine + H2O = L-citrulline + NH4(+) [RHEA:19597]
